Organism: Davidia involucrata
Source: MapMan bin assignment (PLAZA 5.0)

Genes assigned to this bin (4):
Dinv04380, Dinv06828, Dinv10376, Dinv40896

MapMan bin: RNA processing > RNA surveillance > mRNA deadenylation-dependent decay > mRNA decapping complex > scaffold component VCS
Identifier: 16.4.2.2.4
Parent bin: RNA processing > RNA surveillance > mRNA deadenylation-dependent decay > mRNA decapping complex
